Cela1
Organism: Rattus norvegicus (translated from human by orthology)
Evidence: text mining, prediction, high-throughput screens or automatic expansion of pathway diagrams; not curated as such by hand
Identifier: A0A0G2JSI5

Text-mined or predicted regulation:
- Transcription factors without a cited paper, each regulates transcription of Cela1: A0A8I5ZMQ8, Foxa1, Hnf4a [PAZAR, DoRothEA confidence D]; Rad21 [ENCODE-proximal]